Organism: Chunga burmeisteri. Proteins placed by automatic annotation (unreviewed entries).

Member: NAD(P)H oxidase (H2O2-forming) (EC 1.6.3.1). Genes: Duox2 (CHUBUR_R04729, A0A7K5GNY0)
  NADH + O2 + H(+) = H2O2 + NAD(+) [RHEA:11264]
  NADPH + O2 + H(+) = H2O2 + NADP(+) [RHEA:11260]

Pathway: thyroid hormone biosynthesis (hormone biosynthesis) in Chunga burmeisteri.
